Pathway: Biotin metabolism - Terrisporobacter petrolearius
KEGG pathway tpet00780
Organism: Terrisporobacter petrolearius (Prokaryotes > Bacteria > Clostridia > Terrisporobacter)
The steps and any description are KEGG's general ones. This genome's genes are matched to them by orthology.
Class: Metabolism > Metabolism of cofactors and vitamins

Pimeloyl-ACP biosynthesis, BioC-BioH pathway, malonyl-ACP => pimeloyl-ACP (module M00572, partly present):
1. Malonyl-[acyl-carrier protein] => Malonyl-[acp] methyl ester. Reaction R09543. No gene is listed for this step.
2. Malonyl-[acp] methyl ester => 3-Ketoglutaryl-[acp] methyl ester. Malonyl-[acp] methyl ester + Malonyl-[acyl-carrier protein] <=> 3-Ketoglutaryl-[acp] methyl ester + CO2 + Acyl-carrier protein (R10115, EC 2.3.1.179). Catalysed by 3-oxoacyl-[acyl-carrier-protein] synthase II: fabF (TPHSE_05570).
3. 3-Ketoglutaryl-[acp] methyl ester => 3-Hydroxyglutaryl-[acp] methyl ester. 3-Ketoglutaryl-[acp] methyl ester + NADPH + H+ <=> 3-Hydroxyglutaryl-[acp] methyl ester + NADP+ (R10116, EC 1.1.1.100). Catalysed by 3-oxoacyl-[acyl-carrier protein] reductase: fabG_1 (TPHSE_05560), fabG_2 (TPHSE_22810), fabG_3 (TPHSE_34530).
4. 3-Hydroxyglutaryl-[acp] methyl ester => Enoylglutaryl-[acp] methyl ester. 3-Hydroxyglutaryl-[acp] methyl ester <=> Enoylglutaryl-[acp] methyl ester + H2O (R10117, EC 4.2.1.59). Catalysed by 3-hydroxyacyl-[acyl-carrier-protein] dehydratase: fabZ (TPHSE_05590).
5. Enoylglutaryl-[acp] methyl ester => Glutaryl-[acp] methyl ester. Reaction R10118. No gene is listed for this step.
6. Glutaryl-[acp] methyl ester => 3-Ketopimeloyl-[acp] methyl ester. Glutaryl-[acp] methyl ester + Malonyl-[acyl-carrier protein] <=> 3-Ketopimeloyl-[acp] methyl ester + CO2 + Acyl-carrier protein (R10119, EC 2.3.1.179). Catalysed by 3-oxoacyl-[acyl-carrier-protein] synthase II: fabF.
7. 3-Ketopimeloyl-[acp] methyl ester => 3-Hydroxypimeloyl-[acp] methyl ester. 3-Ketopimeloyl-[acp] methyl ester + NADPH + H+ <=> 3-Hydroxypimeloyl-[acp] methyl ester + NADP+ (R10120, EC 1.1.1.100). Catalysed by 3-oxoacyl-[acyl-carrier protein] reductase: fabG_1, fabG_2, fabG_3.
8. 3-Hydroxypimeloyl-[acp] methyl ester => Enoylpimeloyl-[acp] methyl ester. 3-Hydroxypimeloyl-[acp] methyl ester <=> Enoylpimeloyl-[acp] methyl ester + H2O (R10121, EC 4.2.1.59). Catalysed by 3-hydroxyacyl-[acyl-carrier-protein] dehydratase: fabZ.
9. Enoylpimeloyl-[acp] methyl ester => Pimeloyl-[acyl-carrier protein] methyl ester. Reaction R10122. No gene is listed for this step.
10. Pimeloyl-[acyl-carrier protein] methyl ester => Pimeloyl-[acyl-carrier protein]. Reaction R09725. No gene is listed for this step.

Further reactions:
* 7,8-Diaminononanoate => Dethiobiotin. ATP + 7,8-Diaminononanoate + CO2 <=> ADP + Orthophosphate + Dethiobiotin (R03182, EC 6.3.3.3). Catalysed by dethiobiotin synthetase: bioD1 (TPHSE_19210).
* 8-Amino-7-(carboxyamino)nonanoate => Dethiobiotin. 8-Amino-7-(carboxyamino)nonanoate + ATP <=> Dethiobiotin + ADP + Orthophosphate (R12934, EC 6.3.3.3). Catalysed by dethiobiotin synthetase: bioD1.
* Biotin => Biotinyl-5'-AMP. ATP + Biotin <=> Diphosphate + Biotinyl-5'-AMP (R01074, EC 6.3.4.15). Catalysed by BirA family transcriptional regulator, biotin operon repressor / biotin---[acetyl-CoA-carboxylase] ligase: birA (TPHSE_39440).
* Biotinyl-5'-AMP => Holo-[carboxylase]. Biotinyl-5'-AMP + Apo-[carboxylase] <=> AMP + Holo-[carboxylase] (R05145, EC 6.3.4.15). Catalysed by BirA family transcriptional regulator, biotin operon repressor / biotin---[acetyl-CoA-carboxylase] ligase: birA.
